# Schaalia odontolytica CRC-St0-C1

Carbohydrate-active enzymes of this genome, by CAZy family (locus or protein name [GenBank protein]).
Taxonomy ID: 1660
Lineage: cellular organisms; Bacteria; Bacillati; Actinomycetota; Actinomycetes; Actinomycetales; Actinomycetaceae; Schaalia
Glycoside Hydrolases (GH) in 29 proteins; GlycosylTransferases (GT) in 28 proteins; Carbohydrate Esterases (CE) in 1 proteins; Carbohydrate-Binding Modules (CBM) in 9 proteins

GH2
  SodoC1_07410 [BGJ39480.1]
  SodoC1_02290 (fragment) [BGJ38968.1]
  SodoC1_15780 [BGJ40317.1]
GH3
  SodoC1_16220 [BGJ40361.1]
  SodoC1_08580 [BGJ39597.1]
GH4
  SodoC1_16580 [BGJ40397.1]
GH13
  SodoC1_03690 [BGJ39108.1]
  SodoC1_11490 [BGJ39888.1]
  SodoC1_08160 [BGJ39555.1]
  SodoC1_14530 [BGJ40192.1]
GH20
  SodoC1_14460 (fragment) [BGJ40185.1]
GH20+CBM32
  SodoC1_16850 [BGJ40424.1]
GH29
  SodoC1_05480 [BGJ39287.1]
  SodoC1_09310 [BGJ39670.1]
  SodoC1_17060 [BGJ40445.1]
GH29+CBM47
  SodoC1_12150 [BGJ39954.1]
GH32
  SodoC1_04520 (ScrB) [BGJ39191.1]
GH33
  SodoC1_13040 [BGJ40043.1]
  SodoC1_15830 [BGJ40322.1]
GH66+CBM35+CBM13
  SodoC1_13360 [BGJ40075.1]
GH77
  SodoC1_08530 (MalQ) [BGJ39592.1]
GH87
  SodoC1_05110 [BGJ39250.1]
GH111
  SodoC1_15740 [BGJ40313.1]
GHnc
  SodoC1_14170 [BGJ40156.1]
  SodoC1_05020 [BGJ39241.1]
GT1
  SodoC1_04820 [BGJ39221.1]
GT2
  SodoC1_05820 [BGJ39321.1]
  SodoC1_14260 [BGJ40165.1]
  SodoC1_14110 [BGJ40150.1]
  SodoC1_15090 [BGJ40248.1]
  SodoC1_18650 [BGJ40604.1]
  SodoC1_05780 [BGJ39317.1]
  SodoC1_08600 [BGJ39599.1]
  SodoC1_15110 [BGJ40250.1]
  SodoC1_05700 (fragment) [BGJ39309.1]
  SodoC1_10270 [BGJ39766.1]
GT4
  SodoC1_11320 (GlgA) [BGJ39871.1]
  SodoC1_05690 [BGJ39308.1]
  SodoC1_14200 [BGJ40159.1]
  SodoC1_14180 [BGJ40157.1]
  SodoC1_05680 [BGJ39307.1]
  SodoC1_11390 [BGJ39878.1]
  SodoC1_14220 [BGJ40161.1]
  SodoC1_05610 [BGJ39300.1]
GT26
  SodoC1_15030 [BGJ40242.1]
GT28
  SodoC1_12480 [BGJ39987.1]
GT35
  SodoC1_05350 (MalP) [BGJ39274.1]
GT39
  SodoC1_04440 [BGJ39183.1]
GT51
  SodoC1_00220 [BGJ38761.1]
  SodoC1_18340 [BGJ40573.1]
GT119
  SodoC1_12490 (FtsW) [BGJ39988.1]
  SodoC1_01120 [BGJ38851.1]
GTnc
  SodoC1_05850 [BGJ39324.1]
CE9
  SodoC1_08090 [BGJ39548.1]
CBM48+GH13
  SodoC1_11540 (Glgx_2) [BGJ39893.1]
  SodoC1_07210 (PulA) [BGJ39460.1]
  SodoC1_08190 (Glgx_1) [BGJ39558.1]
  SodoC1_08150 (GlgB) [BGJ39554.1]
CBM50
  SodoC1_06050 [BGJ39344.1]